Target: KMT2E
Organism: Homo sapiens
Evidence: text mining, prediction, high-throughput screens or automatic expansion of pathway diagrams; not curated as such by hand
Identifier: Q8IZD2
Protein name: Histone reader KMT2E

Text-mined or predicted regulation:
1. CUX1 (Homeobox protein cut-like 1) induces transcription of KMT2E [ExTRI; PMID 19264965]
2. CUX1 (Protein CASP) induces transcription of KMT2E [ExTRI; PMID 19264965]
3. E2F4 (Transcription factor E2F4) regulates transcription of KMT2E [HTRIdb, PAZAR, DoRothEA confidence D; PMID 17531812]
4. HIF1A (Hypoxia-inducible factor 1-alpha) regulates transcription of KMT2E [HTRIdb, PAZAR, DoRothEA confidence D; PMID 19828020]
5. STAT1 (Signal transducer and activator of transcription 1-alpha/beta) regulates transcription of KMT2E [PAZAR, DoRothEA confidence D; PMID 17558387]
6. Transcription factors without a cited paper, each regulates transcription of KMT2E: BCLAF1, JUN, SMARCA4, SMARCB1, TAF1, TCF12, YY1 [ENCODE-proximal]; CEBPA, CTCF, E2F1, EGR1, EPAS1, ESR1, ETS1, FOS, FOXA1, HNF4A, MITF, PRDM14, RUNX1, TFAP2C [PAZAR, DoRothEA confidence D]; E2F7, HMBOX1, HOXB7, KLF1, KLF5, NFATC1, TBP [ReMap, DoRothEA confidence D]
7. Phosphorylation at Thr887 by PLK1 [RLIMS-P; PMID 27002166]